A KEGG organism pathway
Organism: Pseudomonadaceae bacterium T75 (Prokaryotes > Bacteria > other Gammaproteobacteria > unclassified Pseudomonadaceae)
Projected from a reference pathway through KEGG orthologs, so not all of it need apply to this organism.

## Reactions
- L-Glutamate => L-Glutamyl 5-phosphate. ATP + L-Glutamate <=> ADP + L-Glutamyl 5-phosphate (R00239, EC 2.7.2.11). Catalysed by glutamate 5-kinase: proB (OS670_15905).
- L-Glutamyl 5-phosphate => L-Glutamate 5-semialdehyde. L-Glutamate 5-semialdehyde + Orthophosphate + NADP+ <=> L-Glutamyl 5-phosphate + NADPH + H+ (R03313, EC 1.2.1.41). Catalysed by glutamate-5-semialdehyde dehydrogenase: OS670_14980.

This pathway is Carbapenem biosynthesis - Pseudomonadaceae bacterium T75.
KEGG pathway pbau00332
Class: Metabolism > Biosynthesis of other secondary metabolites

Carbapenems are broad-spectrum beta-lactam antibiotics, which are often considered as the antibiotics of last resort. A naturally occurring carbapenem, thienamycin, was first discovered in Streptomyces cattleya. This diagram shows how a simple carbapenem, carbapenem-3-carboxylate, is synthesized from malonyl-CoA and pyrroline-5-carboxylate. For structurally complex carbapenems, such as thienamycin, olivanic acid, epi-thienamycin and carbapenems of the OA-6129 group, uncertainty remains about the mechanism and timing for the inversion of the C-5 carbapenam bridgehead, the desaturation of the C-2/C-3 bond and the attachment of the C-2 and C-6 side chains.
